MapMan bin: Protein homeostasis > ubiquitin-proteasome system > N-degron pathways > Pro/N-degron pathway > GID ubiquitination complex > component GID5
Species: Glycine max
Database: MapMan bin assignment (MapMan store resource 533)
Identifier: 19.2.1.3.1.5
Parent bin: Protein homeostasis > ubiquitin-proteasome system > N-degron pathways > Pro/N-degron pathway > GID ubiquitination complex

Genes assigned to this bin (3):
- LOC100801954 (armadillo repeat-containing protein 8)
- LOC100779498 (armadillo repeat-containing protein 8)
- LOC100799170 (armadillo repeat-containing protein 8)
